chondroitin sulfate biosynthesis in Undaria pinnatifida
Subsystem of 16bestgem Undaria pinnatifida, a genome-scale metabolic model of Undaria pinnatifida. It holds 3 reactions and 17 genes.

- chondroitin-[core protein] + 3'-phosphoadenylyl-sulfate -> a [chondroitin-sulfate] containing 4-O-sulfo-N-acetylgalactosamine + adenosine 3',5'-bisphosphate + H+ in the cytosol. 3'-phosphoadenylyl-sulfate:chondroitin 4'-sulfotransferase, encoded by (UNPIN0112CG0010 and UNPIN0537CG0060) or (UNPIN1615CG0020 and UNPIN0245CG0030 and UNPIN0748CG0010 and UNPIN1138CG0040 and UNPIN2973CG0020 and UNPIN1436CG0030 and UNPIN1112CG0020 and UNPIN1436CG0010).
- a [chondroitin-sulfate] containing 4-O-sulfo-N-acetylgalactosamine + 3'-phosphoadenylyl-sulfate -> a [chondroitin-sulfate] containing 4,6-di-O-sulfo-N-acetyl-D-galactosamine + adenosine 3',5'-bisphosphate + H+ in the cytosol. 3'-phosphoadenylyl-sulfate:[dermatan]-4-O-sulfo-N-acetyl-D-galactosamine 6-O-sulfotransferase, encoded by UNPIN0112CG0010 and UNPIN0537CG0060.
- 3'-phosphoadenylyl-sulfate + chondroitin-[core protein] -> adenosine 3',5'-bisphosphate + a [chondroitin-sulfate] containing 6-O-sulfo-N-acetylgalactosamine + H+ in the cytosol. 3'-phosphoadenosine 5'-phosphosulfate (PAPS):chondroitin sulfate sulfotransferase, encoded by (UNPIN0159CG0070) or (UNPIN0983CG0050 and UNPIN1091CG0040) or (UNPIN0174CG0020 and UNPIN1091CG0040 and UNPIN0005CG0590 and UNPIN0174CG0010 and UNPIN0486CG0020 and UNPIN0983CG0050) or (UNPIN0486CG0020 and UNPIN0174CG0010 and UNPIN0174CG0020 and UNPIN0005CG0590).

Genes: UNPIN0112CG0010, UNPIN0537CG0060, UNPIN1615CG0020, UNPIN0245CG0030, UNPIN0748CG0010, UNPIN1138CG0040, UNPIN2973CG0020, UNPIN1436CG0030, UNPIN1112CG0020, UNPIN1436CG0010, UNPIN0159CG0070, UNPIN0983CG0050, UNPIN1091CG0040, UNPIN0174CG0020, UNPIN0005CG0590, UNPIN0174CG0010, UNPIN0486CG0020